facilitative sugar transporter mediated glucose transport pathway
Canis lupus familiaris, Rat Genome Database Pathway Ontology annotations

The GLUT family contains 14 members in mammals which can be grouped into 3 classes based on sequence similarities. The members of group I (best characterized) and of group III transporters facilitate glucose transport.

Identifier: PW:0000560
Parent terms: is a glucose transport pathway
Child terms with annotated genes: insulin responsive facilitative sugar transporter mediated glucose transport pathway (74); altered facilitative sugar transporter mediated glucose transport pathway (2)
Evidence codes: ISO sequence orthology

Genes annotated directly (4):
- SLC2A1 (solute carrier family 2 member 1): ISO PMID:15449578; ISO PMID:2211693
- SLC2A2 (solute carrier family 2 member 2): ISO PMID:15449578
- SLC2A3 (solute carrier family 2 member 3): ISO PMID:15320870; ISO PMID:15449578
- SLC2A4 (solute carrier family 2 member 4): ISO PMID:15449578

Further genes annotated to more specific terms (73):
- YWHAH (tyrosine 3-monooxygenase/tryptophan 5-monooxygenase activation protein eta)
- MYO5B (myosin VB)
- PRKCZ (protein kinase C zeta)
- ACTR2 (actin related protein 2)
- RAB4A (RAB4A, member RAS oncogene family)
- STX4 (syntaxin 4)
- RAB8A (RAB8A, member RAS oncogene family)
- GSK3B (glycogen synthase kinase 3 beta)
- YWHAE (tyrosine 3-monooxygenase/tryptophan 5-monooxygenase activation protein epsilon)
- KIF3A (kinesin family member 3A)
- ARPC1B (actin related protein 2/3 complex subunit 1B)
- INSR (insulin receptor)
- RAPGEF1 (Rap guanine nucleotide exchange factor 1)
- GYS1 (glycogen synthase 1)
- RAB14 (RAB14, member RAS oncogene family)
- ASIP (agouti signaling protein)
- PAK1 (p21 (RAC1) activated kinase 1)
- ARPC2 (actin related protein 2/3 complex subunit 2)
- SFN (stratifin)
- STXBP3 (syntaxin binding protein 3)
- ACTR3 (actin related protein 3)
- IQGAP1 (IQ motif containing GTPase activating protein 1)
- RHOQ (ras homolog family member Q)
- SSH1 (slingshot protein phosphatase 1)
- LIMK1 (LIM domain kinase 1)
- AKT1 (AKT serine/threonine kinase 1)
- PREX1 (phosphatidylinositol-3,4,5-trisphosphate dependent Rac exchange factor 1)
- ARPC3 (actin related protein 2/3 complex subunit 3)
- CALM2 (calmodulin 2)
- DENND4B (DENN domain containing 4B)
- MYO5A (myosin VA)
- BAIAP2 (BAR/IMD domain containing adaptor protein 2)
- KIF5B (kinesin family member 5B)
- CRK (CRK proto-oncogene, adaptor protein)
- PPP1CC (protein phosphatase 1 catalytic subunit gamma)
- YWHAG (tyrosine 3-monooxygenase/tryptophan 5-monooxygenase activation protein gamma)
- STXBP4 (syntaxin binding protein 4)
- RAB5A (RAB5A, member RAS oncogene family)
- RAB11A (RAB11A, member RAS oncogene family)
- RAB2A (RAB2A, member RAS oncogene family)
- YWHAZ (tyrosine 3-monooxygenase/tryptophan 5-monooxygenase activation protein zeta)
- TIAM1 (TIAM Rac1 associated GEF 1)
- DENND4A (DENN domain containing 4A)
- MYO1C (myosin IC)
- YWHAB (tyrosine 3-monooxygenase/tryptophan 5-monooxygenase activation protein beta)
- TRIP10 (thyroid hormone receptor interactor 10)
- PLEKHG4 (pleckstrin homology and RhoGEF domain containing G4)
- CALM3 (calmodulin 3)
- ARPC1A (actin related protein 2/3 complex subunit 1A)
- INS (insulin)
- TBC1D1 (TBC1 domain family member 1)
- RAB8B (RAB8B, member RAS oncogene family)
- CBL (Cbl proto-oncogene)
- VAMP2 (vesicle associated membrane protein 2)
- SORBS1 (sorbin and SH3 domain containing 1)
- TBC1D4 (TBC1 domain family member 4)
- PPP1R3A (protein phosphatase 1 regulatory subunit 3A)
- RAC1 (Rac family small GTPase 1)
- PRKCI (protein kinase C iota)
- ARPC4 (actin related protein 2/3 complex subunit 4)
- CFL1 (cofilin 1)
- YWHAQ (tyrosine 3-monooxygenase/tryptophan 5-monooxygenase activation protein theta)
- DENND1C (DENN domain containing 1C)
- RAB10 (RAB10, member RAS oncogene family)
- DENND4C (DENN domain containing 4C)
- AKT2 (AKT serine/threonine kinase 2)
- LNPEP (leucyl and cystinyl aminopeptidase)
- SNAP23 (synaptosome associated protein 23)
- RAB13 (RAB13, member RAS oncogene family)
- ARPC5 (actin related protein 2/3 complex subunit 5)
- CYFIP1 (cytoplasmic FMR1 interacting protein 1)
- RAB3IP (RAB3A interacting protein)
- CALM1 (calmodulin 1)
